ZFP36L2: predicted functional interactions
Reactome functional interaction network. Organism: Homo sapiens.

- ZFP36L2 has a predicted functional interaction (classifier score) with PUM1 (0.89), ZFP36L1 (0.89).